A KEGG organism pathway
Organism: Spiribacter curvatus (Prokaryotes > Bacteria > other Gammaproteobacteria > Spiribacter)
Projected from a reference pathway through KEGG orthologs, so not all of it need apply to this organism.

Reaction sequence 1:
1. Pantothenate => D-4'-Phosphopantothenate. ATP + Pantothenate <=> ADP + D-4'-Phosphopantothenate (R03018, EC 2.7.1.33). Catalysed by type III pantothenate kinase: SPICUR_08600.
2. D-4'-Phosphopantothenate => (R)-4'-Phosphopantothenoyl-L-cysteine. CTP + D-4'-Phosphopantothenate + L-Cysteine <=> CMP + Diphosphate + (R)-4'-Phosphopantothenoyl-L-cysteine (R04231, EC 6.3.2.5). Catalysed by phosphopantothenoylcysteine decarboxylase / phosphopantothenate---cysteine ligase: SPICUR_01170.
3. (R)-4'-Phosphopantothenoyl-L-cysteine => Pantetheine 4'-phosphate. (R)-4'-Phosphopantothenoyl-L-cysteine <=> Pantetheine 4'-phosphate + CO2 (R03269, EC 4.1.1.36). Catalysed by phosphopantothenoylcysteine decarboxylase / phosphopantothenate---cysteine ligase: SPICUR_01170.
4. Pantetheine 4'-phosphate <=> Dephospho-CoA. ATP + Pantetheine 4'-phosphate <=> Diphosphate + Dephospho-CoA (R03035, EC 2.7.7.3). Catalysed by pantetheine-phosphate adenylyltransferase: SPICUR_01215.
5. Dephospho-CoA => CoA. ATP + Dephospho-CoA <=> ADP + CoA (R00130, EC 2.7.1.24). Catalysed by dephospho-CoA kinase: SPICUR_07570.

Reaction sequence 2 (genes listed for only part of it):
1. L-Valine <=> 3-Methyl-2-oxobutanoic acid. L-Valine + 2-Oxoglutarate <=> 3-Methyl-2-oxobutanoic acid + L-Glutamate (R01214, EC 2.6.1.42). Catalysed by branched-chain amino acid aminotransferase: SPICUR_00565.
2. 3-Methyl-2-oxobutanoic acid => 2-Dehydropantoate. 5,10-Methylenetetrahydrofolate + 3-Methyl-2-oxobutanoic acid + H2O <=> Tetrahydrofolate + 2-Dehydropantoate (R01226, EC 2.1.2.11). Catalysed by 3-methyl-2-oxobutanoate hydroxymethyltransferase: SPICUR_02745.
3. 2-Dehydropantoate <=> (R)-Pantoate. Reaction R02472. No gene is listed for this step.
4. New starting compound: L-Aspartate => beta-Alanine. L-Aspartate <=> beta-Alanine + CO2 (R00489, EC 4.1.1.11). Catalysed by aspartate 1-decarboxylase: SPICUR_05700.
5. (R)-Pantoate + beta-Alanine => Pantothenate. ATP + (R)-Pantoate + beta-Alanine <=> AMP + Diphosphate + Pantothenate (R02473, EC 6.3.2.1). Catalysed by pantoate--beta-alanine ligase: SPICUR_02750.

Further reactions:
Pantetheine 4'-phosphate <=> Dephospho-CoA. Dephospho-CoA + H2O <=> Pantetheine 4'-phosphate + AMP (R03036, EC 3.6.1.9). Catalysed by nucleoside triphosphate diphosphatase: SPICUR_04735.
CoA + Apo-[acyl-carrier protein] => Acyl-carrier protein + Adenosine 3',5'-bisphosphate. CoA + Apo-[acyl-carrier protein] <=> Adenosine 3',5'-bisphosphate + Acyl-carrier protein (R01625, EC 2.7.8.7). Catalysed by holo-[acyl-carrier protein] synthase: SPICUR_06175.
Pyruvate => (S)-2-Acetolactate. (S)-2-Acetolactate + CO2 <=> 2 Pyruvate (R00226, EC 2.2.1.6). Catalysed by acetolactate synthase I/II/III large subunit: SPICUR_07100; acetolactate synthase I/III small subunit: SPICUR_02655.
(S)-2-Acetolactate => (R)-2,3-Dihydroxy-3-methylbutanoate. (R)-2,3-Dihydroxy-3-methylbutanoate + NADP+ <=> (S)-2-Acetolactate + NADPH + H+ (R04439, EC 1.1.1.86). Catalysed by ketol-acid reductoisomerase: SPICUR_02660.
(R)-2,3-Dihydroxy-3-methylbutanoate => 3-Methyl-2-oxobutanoic acid. (R)-2,3-Dihydroxy-3-methylbutanoate <=> 3-Methyl-2-oxobutanoic acid + H2O (R04441, EC 4.2.1.9). Catalysed by dihydroxy-acid dehydratase: SPICUR_01660.
Pantetheine => Pantetheine 4'-phosphate. ATP + Pantetheine <=> ADP + Pantetheine 4'-phosphate (R02971, EC 2.7.1.33). Catalysed by type III pantothenate kinase: SPICUR_08600.
N-((R)-Pantothenoyl)-L-cysteine => (R)-4'-Phosphopantothenoyl-L-cysteine. ATP + N-((R)-Pantothenoyl)-L-cysteine <=> ADP + (R)-4'-Phosphopantothenoyl-L-cysteine (R04391, EC 2.7.1.33). Catalysed by type III pantothenate kinase: SPICUR_08600.

Name of this pathway: Pantothenate and CoA biosynthesis - Spiribacter curvatus
KEGG pathway spiu00770
Class: Metabolism > Metabolism of cofactors and vitamins

Modules complete in this genome:
Valine/isoleucine biosynthesis, pyruvate => valine / 2-oxobutanoate => isoleucine (M00019)
Coenzyme A biosynthesis, pantothenate => CoA (M00120)
